# Carotenoid biosynthesis - Aequorivita sublithincola
KEGG pathway asl00906
Organism: Aequorivita sublithincola (Prokaryotes > Bacteria > Bacteroidota > Aequorivita)
Derived from the reference map by orthology, which does not show that the pathway is active here.
Class: Metabolism > Metabolism of terpenoids and polyketides

Lycopene biosynthesis, geranylgeranyl-PP => lycopene (module M00097, complete in this genome):
1) Geranylgeranyl diphosphate => Prephytoene diphosphate. 2 Geranylgeranyl diphosphate <=> Diphosphate + Prephytoene diphosphate (R02065, EC 2.5.1.32). Catalysed by 15-cis-phytoene synthase: Aeqsu_0296.
2) Prephytoene diphosphate => 15-cis-Phytoene. Prephytoene diphosphate <=> Diphosphate + 15-cis-Phytoene (R04218, EC 2.5.1.32). Catalysed by 15-cis-phytoene synthase: Aeqsu_0296.
3) 15-cis-Phytoene => 15,9'-dicis-Phytofluene. Reaction R09653. No gene is listed for this step.
4) 15,9'-dicis-Phytofluene => 9,15,9'-tricis-zeta-Carotene. Reaction R09654. No gene is listed for this step.
5) 9,15,9'-tricis-zeta-Carotene => 9,9'-dicis-zeta-Carotene. Reaction R09655. No gene is listed for this step.
6) 9,9'-dicis-zeta-Carotene => 7,9,9'-tricis-Neurosporene. Reaction R09656. No gene is listed for this step.
7) 7,9,9'-tricis-Neurosporene => 7,9,7',9'-tetracis-Lycopene. Reaction R09658. No gene is listed for this step.
8) 7,9,7',9'-tetracis-Lycopene => Lycopene. Reaction R07512. No gene is listed for this step.
9) From the product of step 2: 15-cis-Phytoene => all-trans-Phytofluene. 15-cis-Phytoene + Acceptor <=> all-trans-Phytofluene + Reduced acceptor (R09692, EC 1.3.99.28, 1.3.99.29, 1.3.99.31). Catalysed by phytoene desaturase: Aeqsu_0295.
10) all-trans-Phytofluene => all-trans-zeta-Carotene. all-trans-Phytofluene + Acceptor <=> all-trans-zeta-Carotene + Reduced acceptor (R04787, EC 1.3.99.28, 1.3.99.29, 1.3.99.31). Catalysed by phytoene desaturase: Aeqsu_0295.
11) all-trans-zeta-Carotene => all-trans-Neurosporene. all-trans-zeta-Carotene + Reduced acceptor + Oxygen <=> all-trans-Neurosporene + 2 H2O + Acceptor (R04798, EC 1.3.99.26, 1.3.99.28, 1.3.99.31). Catalysed by phytoene desaturase: Aeqsu_0295.
12) all-trans-Neurosporene => Lycopene. all-trans-Neurosporene + Reduced acceptor + Oxygen <=> Lycopene + Acceptor + 2 H2O (R04800, EC 1.3.99.26, 1.3.99.31). Catalysed by phytoene desaturase: Aeqsu_0295.

Zeaxanthin biosynthesis, lycopene => beta-carotene => zeaxanthin (module M01045, partly present):
1) Lycopene => gamma-Carotene. Reaction R05341. No gene is listed for this step.
2) gamma-Carotene => beta-Carotene. Reaction R03824. No gene is listed for this step.
3) beta-Carotene => beta-Cryptoxanthin. beta-Carotene + 2 Reduced ferredoxin + H+ + Oxygen <=> beta-Cryptoxanthin + 2 Oxidized ferredoxin + H2O (R07558, EC 1.14.15.24). Catalysed by beta-carotene 3-hydroxylase: Aeqsu_0297.
4) beta-Cryptoxanthin => Zeaxanthin. beta-Cryptoxanthin + 2 Reduced ferredoxin + H+ + Oxygen <=> Zeaxanthin + 2 Oxidized ferredoxin + H2O (R07559, EC 1.14.15.24). Catalysed by beta-carotene 3-hydroxylase: Aeqsu_0297.

Further reactions:
* alpha-Carotene => Zeinoxanthin. alpha-Carotene + 2 Reduced ferredoxin + H+ + Oxygen <=> Zeinoxanthin + 2 Oxidized ferredoxin + H2O (R07530, EC 1.14.15.24). Catalysed by beta-carotene 3-hydroxylase: Aeqsu_0297.
* Canthaxanthin => Phoenicoxanthin. Canthaxanthin + 2 Reduced ferredoxin + H+ + Oxygen <=> Phoenicoxanthin + 2 Oxidized ferredoxin + H2O (R07568, EC 1.14.15.24). Catalysed by beta-carotene 3-hydroxylase: Aeqsu_0297.
* Phoenicoxanthin => Astaxanthin. Phoenicoxanthin + 2 Reduced ferredoxin + H+ + Oxygen <=> Astaxanthin + 2 Oxidized ferredoxin + H2O (R07572, EC 1.14.15.24). Catalysed by beta-carotene 3-hydroxylase: Aeqsu_0297.
* Prephytoene diphosphate => 15-cis-Phytoene. Prephytoene diphosphate <=> all-trans-Phytoene + Diphosphate (R07270, EC 2.5.1.32). Catalysed by 15-cis-phytoene synthase: Aeqsu_0296.
* alpha-Cryptoxanthin => Lutein. alpha-Cryptoxanthin + 2 Reduced ferredoxin + H+ + Oxygen <=> Lutein + 2 Oxidized ferredoxin + H2O (R07851, EC 1.14.15.24). Catalysed by beta-carotene 3-hydroxylase: Aeqsu_0297.
* Echinenone => 3'-Hydroxyechinenone. Echinenone + 2 Reduced ferredoxin + H+ + Oxygen <=> 3'-Hydroxyechinenone + 2 Oxidized ferredoxin + H2O (R07561, EC 1.14.15.24). Catalysed by beta-carotene 3-hydroxylase: Aeqsu_0297.
* 3'-Hydroxyechinenone => Adonixanthin. 3'-Hydroxyechinenone + 2 Reduced ferredoxin + H+ + Oxygen <=> Adonixanthin + 2 Oxidized ferredoxin + H2O (R07569, EC 1.14.15.24). Catalysed by beta-carotene 3-hydroxylase: Aeqsu_0297.
* Echinenone => 3-Hydroxyechinenone. Echinenone + 2 Reduced ferredoxin + H+ + Oxygen <=> 3-Hydroxyechinenone + 2 Oxidized ferredoxin + H2O (R07562, EC 1.14.15.24). Catalysed by beta-carotene 3-hydroxylase: Aeqsu_0297.
* 3-Hydroxyechinenone => Adonixanthin. 3-Hydroxyechinenone + 2 Reduced ferredoxin + H+ + Oxygen <=> Adonixanthin + 2 Oxidized ferredoxin + H2O (R07570, EC 1.14.15.24). Catalysed by beta-carotene 3-hydroxylase: Aeqsu_0297.

Modules complete in this genome:
* Lycopene biosynthesis, geranylgeranyl-PP => lycopene (M00097)
